L-kynurenine degradation in Marisediminitalea alba

Class: Amino-acid degradation. Proteins placed by automatic annotation (unreviewed entries).

Sub-pathway: L-alanine and anthranilate from L-kynurenine
Step 1 of 1: kynureninase (EC 3.7.1.3). Genes: kynU (C6Y40_14040, A0A2S9V8W8)
  3-hydroxy-L-kynurenine + H2O = 3-hydroxyanthranilate + L-alanine + H(+) [RHEA:25143]
  L-kynurenine + H2O = anthranilate + L-alanine + H(+) [RHEA:16813]
